L-tryptophan biosynthesis in Amycolatopsis pithecellobii

Class: Amino-acid biosynthesis. Proteins placed by automatic annotation (unreviewed entries).

Sub-pathway: L-tryptophan from chorismate
Step 1 of 5: anthranilate synthase (EC 4.1.3.27). Genes: trpE (GKO32_06445, A0A6N7Z1W0)
  chorismate + L-glutamine = anthranilate + pyruvate + L-glutamate + H(+) [RHEA:21732]
Step 2 of 5: anthranilate phosphoribosyltransferase (EC 2.4.2.18). Genes: trpD (GKO32_30450, A0A6N7Z1N4)
  N-(5-phospho-beta-D-ribosyl)anthranilate + diphosphate = 5-phospho-alpha-D-ribose 1-diphosphate + anthranilate [RHEA:11768]
Step 4 of 5: indole-3-glycerol-phosphate synthase (EC 4.1.1.48). Genes: trpC (GKO32_06435, A0A6N7YNM7)
  1-(2-carboxyphenylamino)-1-deoxy-D-ribulose 5-phosphate + H(+) = (1S,2R)-1-C-(indol-3-yl)glycerol 3-phosphate + CO2 + H2O [RHEA:23476]
Step 5 of 5: tryptophan synthase (EC 4.2.1.20). Genes: trpB (GKO32_06430, A0A6N7Z1A4), trpA (GKO32_06425, A0A6N7Z1P5)
  (1S,2R)-1-C-(indol-3-yl)glycerol 3-phosphate + L-serine = D-glyceraldehyde 3-phosphate + L-tryptophan + H2O [RHEA:10532]
